Organism: Lotus japonicus
Source: MapMan bin assignment (MapMan store resource 543)

Genes assigned to this bin (1):
- lotjagi3g1v0059500

MapMan bin: Cell division > meiotic recombination > meiotic double strand break processing > ssDNA endonuclease (COM1/SAE2)
Identifier: 13.3.3.3
Parent bin: Cell division > meiotic recombination > meiotic double strand break processing
